Phosphatidylethanolamine biosynthesis in Achromobacter animicus

Class: Phospholipid metabolism. Proteins placed by automatic annotation (unreviewed entries).

Sub-pathway: phosphatidylethanolamine from CDP-diacylglycerol
Step 2 of 2: phosphatidylserine decarboxylase (EC 4.1.1.65). Genes: psd (LMG26690_00565, A0A6S6Z510)
  a 1,2-diacyl-sn-glycero-3-phospho-L-serine + H(+) = a 1,2-diacyl-sn-glycero-3-phosphoethanolamine + CO2 [RHEA:20828]
